Organism: Candidatus Cytomitobacter indipagum. Proteins placed by automatic annotation (unreviewed entries).

Sub-pathway: AMP from ADP
Step 1 of 1: adenylate kinase (EC 2.7.4.3). Genes: adk (FZC35_02330, A0A5C0UDR1)
  AMP + ATP = 2 ADP [RHEA:12973]

Pathway: AMP biosynthesis via salvage pathway (purine metabolism) in Candidatus Cytomitobacter indipagum.
